Sulfur metabolism in Dictyostelium purpureum
Subsystem of Path2Models BMID000000142276, a genome-scale metabolic model of Dictyostelium purpureum. It holds 10 reactions and 6 genes.
The model assigns no subsystems; reactions are grouped by the KEGG pathway of their KEGG reaction, so a group may be only a fragment of its pathway. Arrows are two-way because the pipeline did not curate directions.

reaction | equation | compartment | EC | gene rule | PMID
MNXR30965_i: O3-acetyl-L-serine:hydrogen-sulfide 2-amino-2-carboxyethyltransferase | acetate + L-cysteine zwitterion ⇌ O-acetyl-L-serine zwitterion + hydrogen sulfide | intracellular | 2.5.1.47, 2.5.1.49, 2.5.1.65, 4.2.99.8 | DICPUDRAFT_150573 | -
MNXR32737_i: hydrogen-sulfide:NADP+ oxidoreductase | 3 H2O + 3 NADP(+) + hydrogen sulfide ⇌ 3 H(+) + 3 NADPH + HSO(3)(-) | intracellular | 1.8.1.2, 1.8.2.2 | DICPUDRAFT_74956 | -
MNXR5501_i: Sulfite:oxygen oxidoreductase | H2O + dioxygen + HSO(3)(-) ⇌ H(+) + hydrogen peroxide + sulfate | intracellular | 1.8.3.1 | DICPUDRAFT_52167 | -
MNXR4764_i: ATP:sulfate adenylyltransferase | H(+) + ATP + sulfate ⇌ diphosphate(3-) + adenosine 5'-phosphosulfate | intracellular | 2.7.7.4 | DICPUDRAFT_88344 | -
MNXR966_i: 3'-Phospho-5'-adenylyl sulfate 3'-phosphohydrolase | H2O + 3'-phosphoadenosine-5'-phosphosulfate ⇌ adenosine 5'-phosphosulfate + phosphate | intracellular | 3.1.3.7 | DICPUDRAFT_52661 or DICPUDRAFT_82219 | -
MNXR513_i: ATP:adenylylsulfate 3'-phosphotransferase | H(+) + 3'-phosphoadenosine-5'-phosphosulfate + ADP ⇌ adenosine 5'-phosphosulfate + ATP | intracellular | 2.7.1.25 | DICPUDRAFT_52661 or DICPUDRAFT_82219 | -
MNXR4859_i: ADP:sulfate adenylyltransferase | H(+) + sulfate + ADP ⇌ adenosine 5'-phosphosulfate + phosphate | intracellular | 2.7.7.5 | DICPUDRAFT_88344 | -
MNXR5457_i: Adenylylsulfate sulfohydrolase | H2O + adenosine 5'-phosphosulfate ⇌ 2 H(+) + AMP + sulfate | intracellular | 3.6.2.1 | DICPUDRAFT_88344 | -
MNXR56739_i: Hydrogen-sulfide:ferredoxin oxidoreductase | 8 H(+) + 3 reduced ferredoxin + HSO(3)(-) ⇌ 3 oxidized ferredoxin + 3 H2O + hydrogen sulfide | intracellular | 1.8.7.1 | DICPUDRAFT_74956 | -
MNXR56720_i: hydrogen-sulfide:acceptor oxidoreductase | 3 H2O + hydrogen sulfide + an oxidized electron acceptor ⇌ 6 H(+) + AH2 + HSO(3)(-) | intracellular | 1.8.99.1 | DICPUDRAFT_74956 | -